Pyridoxal 5'-phosphate salvage in Collybiopsis luxurians FD-317 M1

Class: Cofactor metabolism. Proteins placed by automatic annotation (unreviewed entries).

Other members. Genes: GYMLUDRAFT_169519 (A0A0D0CLJ6)
